Pathway: Taurine and hypotaurine metabolism - Polaromonas sp. JS666
KEGG pathway pol00430
Organism: Polaromonas sp. JS666 (Prokaryotes > Bacteria > Betaproteobacteria > Polaromonas)
Projected from a reference pathway through KEGG orthologs, so not all of it need apply to this organism.
Class: Metabolism > Metabolism of other amino acids

Reactions:
L-Glutamate => 2-Oxoglutarate. L-Glutamate + NAD+ + H2O <=> 2-Oxoglutarate + Ammonia + NADH + H+ (R00243, EC 1.4.1.2). Catalysed by glutamate dehydrogenase: Bpro_3020.
Taurine => 5-L-Glutamyl-taurine. (5-L-Glutamyl)-peptide + Taurine <=> Peptide + 5-L-Glutamyl-taurine (R01687, EC 2.3.2.2). Catalysed by gamma-glutamyltranspeptidase / glutathione hydrolase: Bpro_1819, Bpro_3094, Bpro_3878.
L-Alanine <=> Pyruvate. L-Alanine + NAD+ + H2O <=> Pyruvate + Ammonia + NADH + H+ (R00396, EC 1.4.1.1). Catalysed by alanine dehydrogenase: Bpro_3222.
